Glycolysis / Gluconeogenesis - Babylonia areolata (ivory shell)
KEGG pathway barl00010
Organism: Babylonia areolata (ivory shell) (Eukaryotes > Animals > other Protostomes > Mollusks)
The steps and any description are KEGG's general ones. This genome's genes are matched to them by orthology.
Only part of this genome's gene assignments is listed here.
Class: Metabolism > Carbohydrate metabolism

Glycolysis is the process of converting glucose into pyruvate and generating small amounts of ATP (energy) and NADH (reducing power). It is a central pathway that produces important precursor metabolites: six-carbon compounds of glucose-6P and fructose-6P and three-carbon compounds of glycerone-P, glyceraldehyde-3P, glycerate-3P, phosphoenolpyruvate, and pyruvate. Acetyl-CoA, another important precursor metabolite, is produced by oxidative decarboxylation of pyruvate. When the enzyme genes of this pathway are examined in completely sequenced genomes, the reaction steps of three-carbon compounds from glycerone-P to pyruvate form a conserved core module, which is found in almost all organisms and which sometimes contains operon structures in bacterial genomes. Gluconeogenesis is a synthesis pathway of glucose from noncarbohydrate precursors. It is essentially a reversal of glycolysis with minor variations of alternative paths.

## Glycolysis (Embden-Meyerhof pathway), glucose => pyruvate (module M00001, complete in this genome)
1) alpha-D-Glucose => alpha-D-Glucose 6-phosphate. ATP + alpha-D-Glucose <=> ADP + alpha-D-Glucose 6-phosphate (R01786, EC 2.7.1.1). Catalysed by hexokinase: 143282901.
2) alpha-D-Glucose 6-phosphate <=> D-Fructose 6-phosphate (R13199, EC 5.3.1.9). Catalysed by glucose-6-phosphate isomerase: 143285492.
3) D-Fructose 6-phosphate => D-Fructose 1,6-bisphosphate. ATP + D-Fructose 6-phosphate <=> ADP + D-Fructose 1,6-bisphosphate (R00756, EC 2.7.1.11). Catalysed by 6-phosphofructokinase 1: 143277158.
4) D-Fructose 1,6-bisphosphate <=> Glycerone phosphate + D-Glyceraldehyde 3-phosphate. Reaction R01068.
5) Glycerone phosphate <=> D-Glyceraldehyde 3-phosphate. Reaction R01015.
6) D-Glyceraldehyde 3-phosphate <=> 3-Phospho-D-glyceroyl phosphate. Reaction R01061 or R01063.
7) 3-Phospho-D-glyceroyl phosphate <=> 3-Phospho-D-glycerate. ATP + 3-Phospho-D-glycerate <=> ADP + 3-Phospho-D-glyceroyl phosphate (R01512, EC 2.7.2.3). Catalysed by phosphoglycerate kinase: 143298496.
8) 3-Phospho-D-glycerate <=> 2-Phospho-D-glycerate. 2-Phospho-D-glycerate <=> 3-Phospho-D-glycerate (R01518, EC 5.4.2.11). Catalysed by 2,3-bisphosphoglycerate-dependent phosphoglycerate mutase: 143297773.
9) 2-Phospho-D-glycerate <=> Phosphoenolpyruvate. 2-Phospho-D-glycerate <=> Phosphoenolpyruvate + H2O (R00658, EC 4.2.1.11). Catalysed by enolase 4: 143275876.
10) Phosphoenolpyruvate => Pyruvate. Reaction R00200.

## Further reactions
D-Fructose 1,6-bisphosphate => D-Fructose 6-phosphate. D-Fructose 1,6-bisphosphate + H2O <=> D-Fructose 6-phosphate + Orthophosphate (R00762, EC 3.1.3.11). Catalysed by fructose-1,6-bisphosphatase I: 143292848.
Pyruvate + Thiamin diphosphate => 2-(alpha-Hydroxyethyl)thiamine diphosphate. Pyruvate + Thiamin diphosphate <=> 2-(alpha-Hydroxyethyl)thiamine diphosphate + CO2 (R00014, EC 1.2.4.1). Catalysed by pyruvate dehydrogenase E1 component subunit alpha: 143283144, 143298069; pyruvate dehydrogenase E1 component subunit beta: 143284733.
2-(alpha-Hydroxyethyl)thiamine diphosphate + Enzyme N6-(lipoyl)lysine <=> [Dihydrolipoyllysine-residue acetyltransferase] S-acetyldihydrolipoyllysine + Thiamin diphosphate (R03270, EC 1.2.4.1). Catalysed by pyruvate dehydrogenase E1 component subunit alpha: 143283144, 143298069; pyruvate dehydrogenase E1 component subunit beta: 143284733.
Enzyme N6-(dihydrolipoyl)lysine <=> Enzyme N6-(lipoyl)lysine. Enzyme N6-(dihydrolipoyl)lysine + NAD+ <=> Enzyme N6-(lipoyl)lysine + NADH + H+ (R07618, EC 1.8.1.4). Catalysed by dihydrolipoyl dehydrogenase: 143299680.
alpha-D-Glucose <=> beta-D-Glucose (R01602, EC 5.1.3.3). Catalysed by aldose 1-epimerase: 143280787.
beta-D-Glucose => beta-D-Glucose 6-phosphate. ATP + beta-D-Glucose <=> ADP + beta-D-Glucose 6-phosphate (R01600, EC 2.7.1.1). Catalysed by hexokinase: 143282901.
alpha-D-Glucose 6-phosphate <=> beta-D-Glucose 6-phosphate (R02739, EC 5.1.3.15, 5.3.1.9). Catalysed by glucose-6-phosphate 1-epimerase: 143281891; glucose-6-phosphate isomerase: 143285492.
alpha-D-Glucose 6-phosphate <=> beta-D-Fructose 6-phosphate (R02740, EC 5.3.1.9). Catalysed by glucose-6-phosphate isomerase: 143285492.
2,3-Bisphospho-D-glycerate => 2-Phospho-D-glycerate. 2,3-Bisphospho-D-glycerate + H2O <=> 2-Phospho-D-glycerate + Orthophosphate (R09532, EC 3.1.3.80). Catalysed by multiple inositol-polyphosphate phosphatase / 2,3-bisphosphoglycerate 3-phosphatase: 143292890.
Acetaldehyde <=> Acetate. Acetaldehyde + NAD+ + H2O <=> Acetate + NADH + H+ (R00710, EC 1.2.1.3). Catalysed by aldehyde dehydrogenase family 9 member A1: 143275282; aldehyde dehydrogenase family 7 member A1: 143281954.
Ethanol <=> Acetaldehyde. Ethanol + NADP+ <=> Acetaldehyde + NADPH + H+ (R00746, EC 1.1.1.2). Catalysed by alcohol dehydrogenase (NADP+): 143293921.
Ethanol <=> Acetaldehyde. Ethanol + NAD+ <=> Acetaldehyde + NADH + H+ (R00754, EC 1.1.1.1). Catalysed by S-(hydroxymethyl)glutathione dehydrogenase / alcohol dehydrogenase: 143281648.
D-Glucose 1-phosphate <=> alpha-D-Glucose 6-phosphate (R00959, EC 5.4.2.2). Catalysed by phosphoglucomutase / phosphopentomutase: 143299049.

## Modules complete in this genome
Glycolysis, core module involving three-carbon compounds (M00002)
Gluconeogenesis, oxaloacetate => fructose-6P (M00003)
Glycolysis (Embden-Meyerhof pathway), glucose => pyruvate (M00001)
